glycogen degradation II

Organism: Drosophila melanogaster
Source: FlyCyc (gene list; steps from MetaCyc) (computationally predicted pathway/genome database)

Reaction steps:
1. a glycogen + n phosphate => an α-limit dextrin + n α-D-glucopyranose 1-phosphate (EC 2.4.1.1; GLYCOPHOSPHORYL-RXN)
2. an α-limit dextrin => a debranched α-limit dextrin (EC 3.2.1.33, 2.4.1.25; RXN-19947)
3. a debranched α-limit dextrin + n H2O => n D-glucopyranose (EC 3.2.1.3; RXN-9024)
4. D-glucopyranose + ATP => D-glucopyranose 6-phosphate + ADP + H+ (EC 2.7.1.1, 2.7.1.2; GLUCOKIN-RXN)
5. a debranched α-limit dextrin + n phosphate => n α-D-glucopyranose 1-phosphate (EC 2.4.1.1; RXN-9025)
   follows step 2
6. α-D-glucopyranose 1-phosphate <=> D-glucopyranose 6-phosphate (EC 5.4.2.2; PHOSPHOGLUCMUT-RXN)

Genes (2): Pgm1, Glyp

Identifier: PWY-5941
Synonyms: glycogenolysis II
Pathway class: Glycan Degradation; Glycogen Degradation
Expected taxonomic range: Archaea; Bacteria; Opisthokonta
